L-arginine biosynthesis in Streptomyces griseoflavus Tu4000

Class: Amino-acid biosynthesis. Proteins placed by automatic annotation (unreviewed entries).

Sub-pathway: N(2)-acetyl-L-ornithine from L-glutamate
Step 1 of 4: amino-acid N-acetyltransferase (EC 2.3.1.1); glutamate N-acetyltransferase (EC 2.3.1.35). Genes: argJ (SSRG_05122, D9XTV8)
  L-glutamate + acetyl-CoA = N-acetyl-L-glutamate + CoA + H(+) [RHEA:24292]
  N(2)-acetyl-L-ornithine + L-glutamate = N-acetyl-L-glutamate + L-ornithine [RHEA:15349]
Step 2 of 4: acetylglutamate kinase (EC 2.7.2.8). Genes: argB (SSRG_05123, D9XTV9)
  N-acetyl-L-glutamate + ATP = N-acetyl-L-glutamyl 5-phosphate + ADP [RHEA:14629]
Step 3 of 4: N-acetyl-gamma-glutamyl-phosphate reductase (EC 1.2.1.38). Genes: argC (SSRG_05121, D9XTV7)
  N-acetyl-L-glutamate 5-semialdehyde + phosphate + NADP(+) = N-acetyl-L-glutamyl 5-phosphate + NADPH + H(+) [RHEA:21588]
Step 4 of 4: acetylornithine transaminase (EC 2.6.1.11). Genes: argD (SSRG_05124, D9XTW0)
  N(2)-acetyl-L-ornithine + 2-oxoglutarate = N-acetyl-L-glutamate 5-semialdehyde + L-glutamate [RHEA:18049]

Sub-pathway: carbamoyl phosphate from bicarbonate
Step 1 of 1: carbamoyl-phosphate synthase (glutamine-hydrolyzing) (EC 6.3.5.5). Genes: carA (SSRG_05255, D9XUV5)
  hydrogencarbonate + L-glutamine + 2 ATP + H2O = carbamoyl phosphate + L-glutamate + 2 ADP + phosphate + 2 H(+) [RHEA:18633]
  L-glutamine + H2O = L-glutamate + NH4(+) [RHEA:15889]
Step 1 of 1: carbamoyl-phosphate synthase (glutamine-hydrolyzing) (EC 6.3.5.5); carbamoyl-phosphate synthase (ammonia) (EC 6.3.4.16). Genes: carB (SSRG_05256, D9XUV6)
  hydrogencarbonate + L-glutamine + 2 ATP + H2O = carbamoyl phosphate + L-glutamate + 2 ADP + phosphate + 2 H(+) [RHEA:18633]
  hydrogencarbonate + NH4(+) + 2 ATP = carbamoyl phosphate + 2 ADP + phosphate + 2 H(+) [RHEA:18029]

Sub-pathway: L-arginine from L-ornithine and carbamoyl phosphate
Step 2 of 3: argininosuccinate synthase (EC 6.3.4.5). Genes: argG (SSRG_05131, D9XTW7)
  L-citrulline + L-aspartate + ATP = 2-(N(omega)-L-arginino)succinate + AMP + diphosphate + H(+) [RHEA:10932]
Step 3 of 3: argininosuccinate lyase (EC 4.3.2.1). Genes: argH (SSRG_05132, D9XTW8)
  2-(N(omega)-L-arginino)succinate = fumarate + L-arginine [RHEA:24020]

Not placed at a step:
Other members. Genes: argR (SSRG_05125, D9XTW1)
